# Vesicle trafficking > ER export trafficking > protein cargo receptor activities

Organism: Populus trichocarpa
Source: MapMan bin assignment (PLAZA 5.0)

Vesicle trafficking > ER export trafficking > protein cargo receptor activities > P24 GPI-anchor protein cargo receptor complex (10):
LOC112325463, LOC18097724, LOC7461538, LOC7463165, LOC7473007, LOC7481561, LOC7485116, LOC7495989, LOC7498055, LOC7498188

Vesicle trafficking > ER export trafficking > protein cargo receptor activities > membrane protein cargo receptor (CNIH) (5):
LOC18094416, LOC18099856, LOC7465811, LOC7483999, Potri.002G148500

Identifier: 22.1.2
Parent bin: Vesicle trafficking > ER export trafficking
Child terms with annotated genes: Vesicle trafficking > ER export trafficking > protein cargo receptor activities > P24 GPI-anchor protein cargo receptor complex (10); Vesicle trafficking > ER export trafficking > protein cargo receptor activities > membrane protein cargo receptor (CNIH) (5)
